Organism: Marinobacter lutaoensis. Proteins placed by automatic annotation (unreviewed entries).

Member: pyruvate, water dikinase (EC 2.7.9.2). Genes: BTO32_01805 (A0A1V2DY62)
  pyruvate + ATP + H2O = phosphoenolpyruvate + AMP + phosphate + 2 H(+) [RHEA:11364]
Member: glucose-6-phosphate isomerase (EC 5.3.1.9). Genes: pgi (BTO32_16335, A0A1V2DNY0)
  alpha-D-glucose 6-phosphate = beta-D-fructose 6-phosphate [RHEA:11816]
Member: triose-phosphate isomerase (EC 5.3.1.1). Genes: tpiA (BTO32_11145, A0A1V2DR92)
  D-glyceraldehyde 3-phosphate = dihydroxyacetone phosphate [RHEA:18585]
Member: phosphoenolpyruvate carboxykinase (ATP) (EC 4.1.1.49). Genes: pckA (BTO32_16945, A0A1V2DNN5)
  oxaloacetate + ATP = phosphoenolpyruvate + ADP + CO2 [RHEA:18617]

Pathway: gluconeogenesis (carbohydrate biosynthesis) in Marinobacter lutaoensis.
